One subsystem of EMBL GEMs Actinopolymorpha alba DSM 45243, a genome-scale metabolic model of Actinopolymorpha alba DSM 45243: 6 reactions and 2 genes.
The model file names no subsystems; reactions are grouped by the subsystem or pathway that their identifiers have in BiGG, VMH, KEGG or MetaCyc, so a group may be only a fragment of its pathway.

1. Alpha-glucuronidase, de-branching xylan
   H2O + Xylan (4 backbone units, 1 glcur side chain) <=> D-Glucuronate + Xylotetraose  (cytosol)

2. Exo-xylosidase
   3 H2O + Xylotetraose <=> 4 D-Xylose  (cytosol)
   Genes: WP_020577271.1

3. Exo-xylosidase
   2 H2O + Xylotriose <=> 3 D-Xylose  (cytosol)
   Genes: WP_020577271.1

4. Exo-xylosidase
   H2O + Xylobiose <=> 2 D-Xylose  (cytosol)
   Genes: WP_020577271.1

5. Xylanase (endo-acting) (extracellular)
   H2O + Xylan (12 backbone units, 3 glcur side chain) => Xylan (4 backbone units, 1 glcur side chain) + Xylan (8 backbone units, 2 glcur side chain)  (extracellular space)
   Genes: WP_020578113.1

6. Xylanase (endo-acting) (extracellular)
   H2O + Xylan (8 backbone units, 2 glcur side chain) => 2 Xylan (4 backbone units, 1 glcur side chain)  (extracellular space)
   Genes: WP_020578113.1

Genes: WP_020578113.1, WP_020577271.1

Subsystem: Xylan Metabolism